Pathway: Polyketide sugar unit biosynthesis - Mycobacterium lacus
KEGG pathway mlj00523
Organism: Mycobacterium lacus (Prokaryotes > Bacteria > Actinomycetota > Mycobacterium)
Derived from the reference map by orthology, which does not show that the pathway is active here.
Only part of this genome's gene assignments is listed here.
Class: Metabolism > Metabolism of terpenoids and polyketides

dTDP-L-Rha biosynthesis, Glc-1P => dTDP-L-Rha (module M00793, complete in this genome):
1) D-Glucose 1-phosphate => dTDP-glucose. dTTP + D-Glucose 1-phosphate <=> Diphosphate + dTDP-glucose (R02328, EC 2.7.7.24). Catalysed by glucose-1-phosphate thymidylyltransferase: rmlA (MLAC_38520).
2) dTDP-glucose => dTDP-4-oxo-6-deoxy-D-glucose. dTDP-glucose <=> dTDP-4-oxo-6-deoxy-D-glucose + H2O (R06513, EC 4.2.1.46). Catalysed by dTDP-glucose 4,6-dehydratase: rmlB (MLAC_34080).
3) dTDP-4-oxo-6-deoxy-D-glucose <=> dTDP-4-dehydro-beta-L-rhamnose (R06514, EC 5.1.3.13). Catalysed by dTDP-4-dehydrorhamnose 3,5-epimerase: rmlC (MLAC_34090).
4) dTDP-4-dehydro-beta-L-rhamnose => dTDP-L-rhamnose. dTDP-L-rhamnose + NADP+ <=> dTDP-4-dehydro-beta-L-rhamnose + NADPH + H+ (R02777, EC 1.1.1.133). Catalysed by dTDP-4-dehydrorhamnose reductase: rmlD (MLAC_04440).

Further reactions:
- dTDP-6-deoxy-beta-L-talose <=> dTDP-L-rhamnose (R10279, EC 5.1.3.25). Catalysed by dTDP-L-rhamnose 4-epimerase: galE3 (MLAC_36170).

Modules complete in this genome:
- dTDP-L-Rha biosynthesis, Glc-1P => dTDP-L-Rha (M00793)
